Trim15
Organism: Mus musculus (translated from human by orthology)
Identifier: Q8R096

Regulation collected from pathway and interaction resources:
1. Binding partners, no direction known: Trim15 [HINT, Lit-BM-17; PMID 25450970, 20211142]